L-tryptophan degradation via kynurenine pathway in Bradyrhizobium pachyrhizi

Class: Amino-acid degradation. Proteins placed by automatic annotation (unreviewed entries).

Sub-pathway: L-kynurenine from L-tryptophan
Step 1 of 2: tryptophan 2,3-dioxygenase (EC 1.13.11.11). Genes: kynA (GPL21_05890, A0A844SL32)
  L-tryptophan + O2 = N-formyl-L-kynurenine [RHEA:24536]
